MapMan bin: RNA biosynthesis > RNA polymerase II-dependent transcription > transcription co-activation > MEDIATOR complex > middle module > component MED7
Species: Tarenaya hassleriana
Database: MapMan bin assignment (PLAZA 5.0)
Identifier: 15.3.4.4.2.2
Parent bin: RNA biosynthesis > RNA polymerase II-dependent transcription > transcription co-activation > MEDIATOR complex > middle module

Genes assigned to this bin (1):
- THA.LOC104821832
